A KEGG organism pathway
Organism: Weissella ceti WS74 (Prokaryotes > Bacteria > Bacilli > Weissella)
Derived from the reference map by orthology, which does not show that the pathway is active here.

## Interactions and regulation (reference wiring, genes placed by orthology)
  Key: -> activation, -| inhibition, => induced expression, =| repressed expression, --- binding, -+- dissociation, ..> indirect effect, -/- lost interaction, ... state change.
  Orthophosphate is linked to the complex of WS74_1010 [pstB]/WS74_1011 [pstB] + WS74_1012 [pstA] + WS74_1013 [pstC] + WS74_1014 [pstS] (relation type not given)
  L-Glutamine is linked to the complex of WS74_0202 [glnQ] + WS74_0201 [glnH] (relation type not given)
  Orthophosphoric monoester is linked to the complex of WS74_0949 [phnC] + WS74_0947 [phnE]/WS74_0948 [phnE] + WS74_0950 [phnD]/WS74_0951 [phnD] (relation type not given)
  Teichoic acid is linked to the complex of WS74_0096 [tagH]/WS74_0784 [tagH] + WS74_0097 [tagG]/WS74_0783 [tagG] (relation type not given)
  L-Aspartate/L-Glutamate/L-Glutamine is linked to the complex of WS74_0077 [peb1A] + WS74_0078 [peb1B]/WS74_0079 [peb1B] + WS74_0076 [peb1C] (relation type not given)
  Spermidine/Putrescine is linked to the complex of WS74_0183 [potA] + WS74_0184 [potB] + WS74_0185 [potC] + WS74_0186 [potD] (relation type not given)
  L-Cystine is linked to the complex of WS74_1314 [tcyC] + WS74_1313 [tcyB] + WS74_1312 [tcyA] (relation type not given)
  Betaine/Choline/L-Proline is linked to the complex of WS74_0467 [proV] + WS74_0468 [proW] (relation type not given)
  D-Methionine is linked to the complex of WS74_1136 [metN] + WS74_1137 [metI] + WS74_1135 [metQ] (relation type not given)
  Oligopeptide is linked to the complex of WS74_0085 [oppF] + WS74_0084 [oppD] + WS74_0083 [oppC] + WS74_0082 [oppB] + WS74_0080 [oppA]/WS74_0081 [oppA] (relation type not given)
  Manganese is linked to the complex of WS74_1118 [mntA] + WS74_1117 [mntB] + WS74_1116 [mntC] (relation type not given)
  Biotin is linked to the complex of WS74_1110 [ecfT] + WS74_1112 [ecfA1] + WS74_1111 [ecfA2] (relation type not given)

## Genes
  WS74_0076: ABC-type polar amino acid transport system,ATPase component [K10041; EC 7.4.2.1]
  WS74_0077: Amino acid ABC superfamily ATP binding cassette transporter, binding protein [K10039]
  WS74_0078: Glutamine ABC transporter, integral membrane protein [K10040]
  WS74_0079: GlnP protein [K10040]
  WS74_0080: Oligopeptide ABC superfamily ATP binding cassette transporter, substrate binding protein [K15580]
  WS74_0081: YgiS protein [K15580]
  WS74_0082: OppB protein [K15581]
  WS74_0083: Oligopeptide ABC superfamily ATP binding cassette transporter, membrane protein [K15582]
  WS74_0084: OppD_3 protein [K15583]
  WS74_0085: ABC superfamily ATP binding cassette transporter, ABC protein [K10823]
  WS74_0096: Teichoic acids export ATP-binding protein TagH [K09693; EC 7.5.2.4]
  WS74_0097: Transport permease protein [K09692]
  WS74_0167: D-ribose pyranase [K06726; EC 5.4.99.62]
  WS74_0183: Spermidine/putrescine import ATP-binding protein PotA [K11072; EC 7.6.2.11]
  WS74_0184: Spermidine/putrescine ABC superfamily ATP binding cassette transporter, permease protein I [K11071]
  WS74_0185: ABC transporter, permease protein [K11070]
  WS74_0186: PotD protein [K11069]
  WS74_0201: Glutamine-binding protein / Glutamine transport system permease protein [K10036, K10037]
  WS74_0202: GlnQ_2 protein [K10038; EC 7.4.2.1]
  WS74_0254: Cytochrome D ABC superfamily ATP binding cassette transporter, ATP-binding and permease protein [K16013]
  WS74_0255: Thiol reductant ABC exporter, CydC subunit [K16012]
  WS74_0467: Glycine betaine/proline ABC transporter [K02000; EC 7.6.2.9]
  WS74_0468: Glycine betaine-binding periplasmic protein [K02001, K02002]
  WS74_0523: ABC transporter, ATP-binding protein [K19350]
  WS74_0783: Transport permease protein [K09692]
  WS74_0784: Teichoic acids export ATP-binding protein TagH [K09693; EC 7.5.2.4]
  WS74_0947: Phosphonate ABC transporter, permease protein [K02042]
  WS74_0948: PhnE_1 protein [K02042]
  WS74_0949: Phosphonates import ATP-binding protein PhnC [K02041; EC 7.3.2.2]
  WS74_0950: Phosphate/phosphite/phosphonate ABC transporter, periplasmic binding protein [K02044]
  WS74_0951: Phosphonate ABC superfamily ATP binding cassette transporter, binding protein [K02044]
  WS74_1010: Phosphate import ATP-binding protein PstB [K02036; EC 7.3.2.1]
  WS74_1011: Phosphate import ATP-binding protein PstB [K02036; EC 7.3.2.1]
  WS74_1012: Phosphate ABC transporter, permease protein PstA [K02038]
  WS74_1013: Phosphate ABC transporter permease [K02037]
  WS74_1014: Phosphate ABC superfamily ATP binding cassette transporter substrate-binding protein [K02040]
  WS74_1110: Energy-coupling factor transporter transmembrane protein EcfT [K16785]
  WS74_1111: Energy-coupling factor transporter ATP-binding protein EcfA [K16787; EC 7.-.-.-]
  WS74_1112: Energy-coupling factor transporter ATP-binding protein EcfA [K16786; EC 7.-.-.-]
  WS74_1116: SsaB protein [K19975]
  WS74_1117: MntB_2 protein [K19976]
  WS74_1118: Putative ATP binding protein [K19973; EC 7.2.2.5]
  WS74_1135: Lipoprotein [K02073]
  WS74_1136: Methionine import ATP-binding protein MetN [K02071]
  WS74_1137: D-methionine ABC superfamily ATP binding cassette transporter, membrane protein [K02072]
  WS74_1226: ABC-type multidrug transport system, ATPase and permease component [K18892]
  WS74_1227: ABC superfamily ATP binding cassette transporter, membrane protein [K18891]
  WS74_1312: Cysteine transport protein (ABC superfamily,peri_bind) [K02424]
  WS74_1313: TcyB protein [K10009]
  WS74_1314: ABC transporter, ATP-binding protein [K10010; EC 7.4.2.1]

## Compounds on the reference map, across all species
Orthophosphate; L-Glutamate; D-Glucose; Heme; Manganese; Glycine; Zinc cation; L-Alanine; L-Lysine; L-Aspartate; Glutathione; Sulfate; L-Arginine; L-Glutamine; L-Serine; Copper; L-Ornithine; L-Phenylalanine; Urea; Nitrite; Sucrose; sn-Glycerol 3-phosphate; D-Fructose; Oligopeptide; Dipeptide; Choline; Glycerol; Biotin; D-Ribose; L-Leucine; Putrescine; L-Histidine; myo-Inositol; N-Acetyl-D-glucosamine; L-Proline; L-Amino acid; D-Mannose; Cobalt ion; D-Xylose; L-Valine; Cellobiose; L-Threonine; Maltose; Adenosine; Lactose; Nitrate; Taurine; Riboflavin; L-Arabinose; HCO3-; Nickel; Inosine; Uridine; Spermidine; Thiosulfate; Deoxyguanosine; D-Galacturonate; Lipopolysaccharide; Thiamine; Xylitol; Guanosine; Mannitol; L-Isoleucine; 5-Aminolevulinate; Pectate; Cytidine; Carnitine; L-Cystine; Raffinose; Erythritol; Deoxyuridine; Deoxyadenosine; Betaine; D-Sorbitol; D-Methionine; Phospholipid; Deoxycytidine; Choline sulfate; Cyclomaltodextrin; alpha,alpha-Trehalose; Orthophosphoric monoester; Hydroxyproline; Inositol 1-phosphate; 4-Trimethylammoniobutanoate; 4-Amino-5-hydroxymethyl-2-methylpyrimidine; Sodium cation; Cyanate; D-Allose; Phthalate; Xylobiose; Bacitracin; Chitobiose; Nopaline; D-Rhamnose; Xanthosine; Lipoprotein; Maltotriose; Maltodextrin; Oleandomycin; Isomaltotriose; Digalacturonate; 2-Aminoethylphosphonate; Galactose oligosaccharide; Methyl beta-D-galactoside; (E)-4-(Trimethylammonio)but-2-enoate; Octopine; Ciprofloxacin; Melibiose; Deoxyinosine; Vitamin B12; Fe(III)hydroxamate; Fe(III)dicitrate; Fe-enterobactin; Molybdate; Norfloxacin; Capsular polysaccharide; Lipo-oligosaccharide; Teichoic acid; Hemine; Sparfloxacin; Moxifloxacin; Polymyxin B; Colistin sulfate; Fe2+; Fe3+; Alkanesulfonate; Coelichelin; AI-2; Mannopine; Nickel(2+); N-Formyl-4-amino-5-aminomethyl-2-methylpyrimidine; alpha-1,5-L-Arabinobiose; alpha-1,5-L-Arabinotriose; alpha-1,5-L-Arabinotetraose; Aldotetraouronic acid; Tungstate; D-Galactofuranose; S-Methyl-L-cysteine; Maltotetraose

This pathway is ABC transporters - Weissella ceti WS74.
KEGG pathway wct02010
Class: Environmental Information Processing > Membrane transport

The ATP-binding cassette (ABC) transporters form one of the largest known protein families, and are widespread in bacteria, archaea, and eukaryotes. They couple ATP hydrolysis to active transport of a wide variety of substrates such as ions, sugars, lipids, sterols, peptides, proteins, and drugs. The structure of a prokaryotic ABC transporter usually consists of three components; typically two integral membrane proteins each having six transmembrane segments, two peripheral proteins that bind and hydrolyze ATP, and a periplasmic (or lipoprotein) substrate-binding protein. Many of the genes for the three components form operons as in fact observed in many bacterial and archaeal genomes. On the other hand, in a typical eukaryotic ABC transporter, the membrane spanning protein and the ATP-binding protein are fused, forming a multi-domain protein with the membrane-spanning domain (MSD) and the nucleotide-binding domain (NBD).
